Lipoprotein biosynthesis (N-acyl transfer) in Pseudidiomarina atlantica

Class: Protein modification. Proteins placed by automatic annotation (unreviewed entries).

Member: apolipoprotein N-acyltransferase (EC 2.3.1.269). Genes: lnt (IDAT_07935, A0A094INF6)
  N-terminal S-1,2-diacyl-sn-glyceryl-L-cysteinyl-[lipoprotein] + a glycerophospholipid = N-acyl-S-1,2-diacyl-sn-glyceryl-L-cysteinyl-[lipoprotein] + a 2-acyl-sn-glycero-3-phospholipid + H(+) [RHEA:48228]
